A KEGG organism pathway
Organism: Acetobacter vaccinii (Prokaryotes > Bacteria > Alphaproteobacteria > Acetobacter)
Genes are placed on KEGG's reference pathway by orthology. The organism may not use every step.
Only part of this genome's gene assignments is listed here.

[Genes]
FLP30_00655: 50S ribosomal protein L1 [K02863]
rplK (FLP30_00660): large subunit ribosomal protein L11 [K02867]
rplM (FLP30_05650): large subunit ribosomal protein L13 [K02871]
rplN (FLP30_00560): large subunit ribosomal protein L14 [K02874]
rplP (FLP30_00575): large subunit ribosomal protein L16 [K02878]
rplB (FLP30_00595): large subunit ribosomal protein L2 [K02886]
rplT (FLP30_00020): large subunit ribosomal protein L20 [K02887]
rplU (FLP30_08505): large subunit ribosomal protein L21 [K02888]
FLP30_00585: 50S ribosomal protein L22 [K02890]
FLP30_00555: 50S ribosomal protein L24 [K02895]
FLP30_07430: 50S ribosomal protein L25/general stress protein Ctc [K02897]
rpmD (FLP30_00520): large subunit ribosomal protein L30 [K02907]
rpmG (FLP30_12360): large subunit ribosomal protein L33 [K02913]
rpmI (FLP30_00025): large subunit ribosomal protein L35 [K02916]
rplD (FLP30_00605): large subunit ribosomal protein L4 [K02926]
rplE (FLP30_00550): large subunit ribosomal protein L5 [K02931]
rpsJ (FLP30_00615): small subunit ribosomal protein S10 [K02946]
rpsK (FLP30_00495): small subunit ribosomal protein S11 [K02948]
rpsM (FLP30_00500): small subunit ribosomal protein S13 [K02952]
rpsN (FLP30_00545): small subunit ribosomal protein S14 [K02954]
rpsO (FLP30_02980): small subunit ribosomal protein S15 [K02956]
rpsP (FLP30_10020): small subunit ribosomal protein S16 [K02959]
rpsQ (FLP30_00565): small subunit ribosomal protein S17 [K02961]
rpsR (FLP30_00185): small subunit ribosomal protein S18 [K02963]
rpsS (FLP30_00590): small subunit ribosomal protein S19 [K02965]
rpsB (FLP30_08170): small subunit ribosomal protein S2 [K02967]
rpsU (FLP30_10055): small subunit ribosomal protein S21 [K02970]
rpsC (FLP30_00580): small subunit ribosomal protein S3 [K02982]
rpsD (FLP30_12620): small subunit ribosomal protein S4 [K02986]
rpsG (FLP30_00625): small subunit ribosomal protein S7 [K02992]
rpsH (FLP30_00540): small subunit ribosomal protein S8 [K02994]
rpsI (FLP30_05655): small subunit ribosomal protein S9 [K02996]

Name of this pathway: Ribosome - Acetobacter vaccinii
KEGG pathway acek03010
Class: Genetic Information Processing > Translation
